EMBL GEMs Bacillus koreensis DSM 16467: Coenzymes and prosthetic groups
Organism: Bacillus koreensis DSM 16467
5 reactions and 6 genes.
The model file names no subsystems; reactions are grouped by the subsystem or pathway that their identifiers have in BiGG, VMH, KEGG or MetaCyc, so a group may be only a fragment of its pathway.

- 5-amino-1-(5-phospho-D-ribosyl)imidazole + H2O → 4-Amino-5-hydroxymethyl-2-methylpyrimidine + Glycolaldehyde + 0.5 O2 + Phosphate in the cytosol. 4 amino 5 hydroxymethyl 2 methylpyrimidine synthetase, encoded by WP_053399831.1.
- Dethiobiotin + 2 Sulfur → Biotin + H+ + Hydrogen sulfide in the cytosol. Biotin synthase (EC 2.8.1.6), encoded by WP_053400672.1.
- 2 S-Adenosyl-L-methionine + Uroporphyrinogen III → 2 S-Adenosyl-L-homocysteine + 2 H+ + Dihydrosirohydrochlorin in the cytosol. Uroporphyrinogen methyltransferase (EC 2.1.1.107), encoded by WP_053400262.1 or WP_053401633.1.
- NAD+ + Dihydrosirohydrochlorin → H+ + NADH + Sirohydrochlorin in the cytosol. Sirohydrochlorin dehydrogenase  NAD (EC 1.3.1.76), encoded by WP_083446424.1.
- Fe2+ + Sirohydrochlorin → 2 H+ + Siroheme in the cytosol. Sirohydrochlorin ferrochetalase (EC 4.99.1.4), encoded by WP_053400271.1.